Organism: Pteruthius melanotis. Proteins placed by automatic annotation (unreviewed entries).

Member: protein xylosyltransferase (EC 2.4.2.26). Genes: Xylt2 (PTEMEL_R05225, A0A852MSZ9), Xylt1 (PTEMEL_R02897, A0A852NDK6)
  L-seryl-[protein] + UDP-alpha-D-xylose = 3-O-(beta-D-xylosyl)-L-seryl-[protein] + UDP + H(+) [RHEA:50192]

Pathway: chondroitin sulfate biosynthesis (glycan metabolism) in Pteruthius melanotis.
